Organism: Bacillus yapensis. Proteins placed by automatic annotation (unreviewed entries).

Sub-pathway: dimethylallyl diphosphate from (2E)-4-hydroxy-3-methylbutenyl diphosphate
Step 1 of 1: 4-hydroxy-3-methylbut-2-enyl diphosphate reductase (EC 1.17.7.4). Genes: ispH (EKG37_05315, A0A3S0KQ13)
  isopentenyl diphosphate + 2 oxidized [2Fe-2S]-[ferredoxin] + H2O = (2E)-4-hydroxy-3-methylbut-2-enyl diphosphate + 2 reduced [2Fe-2S]-[ferredoxin] + 2 H(+) [RHEA:24488]
  dimethylallyl diphosphate + 2 oxidized [2Fe-2S]-[ferredoxin] + H2O = (2E)-4-hydroxy-3-methylbut-2-enyl diphosphate + 2 reduced [2Fe-2S]-[ferredoxin] + 2 H(+) [RHEA:24825]

Pathway: dimethylallyl diphosphate biosynthesis (isoprenoid biosynthesis) in Bacillus yapensis.
